Glutamine, glutamate, aspartate, asparagine metabolism in Gossypium raimondii

Organism: Gossypium raimondii. PlantSEED functional roles with their genes and reactions; genes were assigned by protein similarity to curated Arabidopsis enzymes.

Pyruvate,phosphate dikinase (EC 2.7.9.1)
  genes: Gorai.011G181800.1
  ATP + Phosphate + Pyruvate <=> PPi + AMP + Phosphoenolpyruvate + H+
Phosphoenolpyruvate carboxylase (EC 4.1.1.31)
  genes: Gorai.008G095300.1, Gorai.008G187900.1, Gorai.004G272100.1, Gorai.002G061400.1, Gorai.006G001300.1, Gorai.013G173500.1
  Phosphoenolpyruvate + H2CO3 => Phosphate + Oxaloacetate
Citrate synthase (si) (EC 2.3.3.1)
  genes: Gorai.007G069000.1, Gorai.009G167800.1
  CoA + H+ + Citrate <=> H2O + Acetyl-CoA + Oxaloacetate
Aspartate aminotransferase (EC 2.6.1.1)
  genes: Gorai.001G028000.1, Gorai.010G072900.1, Gorai.006G004600.1, Gorai.011G129600.1, Gorai.001G028100.1, Gorai.009G060500.1, Gorai.010G117400.1, Gorai.007G241800.1, Gorai.013G030300.1
  2-Oxoglutarate + L-Tyrosine <=> L-Glutamate + p-hydroxyphenylpyruvate
  2-Oxoglutarate + L-Phenylalanine <=> L-Glutamate + Phenylpyruvate
  2-Oxoglutarate + L-Aspartate <=> L-Glutamate + Oxaloacetate
Glutamate synthase [NADH] (EC 1.4.1.14)
  genes: Gorai.008G269600.1
  NAD + 2 L-Glutamate <=> NADH + 2-Oxoglutarate + L-Glutamine + H+
Asparagine synthetase [glutamine-hydrolyzing] (EC 6.3.5.4)
  genes: Gorai.008G096300.1, Gorai.009G090500.1, Gorai.013G259500.1, Gorai.006G105200.1, Gorai.001G117000.1, Gorai.006G105400.1
  H2O + ATP + L-Aspartate + L-Glutamine <=> PPi + AMP + L-Glutamate + H+ + L-Asparagine
NADP-specific glutamate dehydrogenase (EC 1.4.1.4)
  genes: Gorai.011G067700.1
  H2O + NADP + L-Glutamate <=> NADPH + NH3 + 2-Oxoglutarate + H+
Ornithine aminotransferase (EC 2.6.1.13)
  genes: Gorai.010G167200.1
  2-Oxoglutarate + Ornithine <=> L-Glutamate + L-Glutamate5-semialdehyde
Glutamine synthetase type II, eukaryotic (EC 6.3.1.2)
  genes: Gorai.013G070600.1, Gorai.001G203300.1, Gorai.007G187300.1, Gorai.006G191100.1, Gorai.012G133400.1, Gorai.006G218100.1, Gorai.005G035800.1, Gorai.002G015900.1
  ATP + NH3 + L-Glutamate <=> ADP + Phosphate + L-Glutamine + H+
Arginase (EC 3.5.3.1)
  genes: Gorai.009G265900.1
  H2O + L-Arginine => Ornithine + Urea
Aconitate hydratase (EC 4.2.1.3)
  genes: Gorai.009G438900.1, Gorai.009G439700.1, Gorai.003G006000.1, Gorai.008G061900.1, Gorai.005G149700.1, Gorai.009G327800.1, Gorai.008G173400.1, Gorai.009G440000.1
  D-threo-Isocitric acid <=> H2O + cis-Aconitate
  Citrate <=> H2O + cis-Aconitate
L-3-cyanoalanine synthase (EC 4.4.1.9)
  genes: Gorai.007G100600.1, Gorai.007G100700.1
  L-Cysteine + HCN => H+ + H2S + L-3-Cyanoalanine
Cyanoalanine nitrilase (EC 3.5.5.4)
  genes: Gorai.001G123400.1, Gorai.009G398700.1
  2 H2O + L-3-Cyanoalanine <=> NH3 + L-Aspartate
Isocitrate dehydrogenase [NADP] (EC 1.1.1.42)
  genes: Gorai.013G147100.1, Gorai.012G179300.1, Gorai.007G188300.1, Gorai.011G095400.1, Gorai.006G032000.1
  NADP + D-threo-Isocitric acid <=> NADPH + CO2 + 2-Oxoglutarate
Ferredoxin-dependent glutamate synthase (EC 1.4.7.1)
  genes: Gorai.002G226600.1
  2 L-Glutamate + 2 Oxidized-ferredoxins <=> 2-Oxoglutarate + L-Glutamine + 2 H+ + 2 Reduced-ferredoxins
3-cyanoalanine hydratase (4.2.1.65)
  genes: Gorai.001G123400.1, Gorai.009G398700.1
  L-Asparagine <=> H2O + L-3-Cyanoalanine

Class: Amino acids

MetaCyc pathways covered: L-arginine degradation I (arginase pathway); L-asparagine biosynthesis I; L-aspartate biosynthesis; cyanide detoxification I; L-glutamate biosynthesis IV; L-glutamate biosynthesis III; L-glutamate biosynthesis V; L-glutamine biosynthesis III